Organism: Paraburkholderia xenovorans LB400. Proteins placed by automatic annotation (unreviewed entries).

Other members. Genes: Bxe_B1446 (Q13N21), nifE (Bxe_B1470, Q13N45), nifN (Bxe_B1471, Q13N46)

Pathway: Fe-Mo cofactor biosynthesis (cofactor biosynthesis) in Paraburkholderia xenovorans LB400.
